Organism: Oryza alta
Source: MapMan bin assignment (PLAZA 5.0) (part 2 of 2)

EC_2 transferases, continued:
GWHGAZTO007695, GWHGAZTO018439, GWHGAZTO002606, GWHGAZTO066230, GWHGAZTO037748, GWHGAZTO093701, GWHGAZTO015943, GWHGAZTO053488, GWHGAZTO053961, GWHGAZTO060625, GWHGAZTO013090, GWHGAZTO038903, GWHGAZTO091967, GWHGAZTO027747, GWHGAZTO048505, GWHGAZTO085789, GWHGAZTO091556, GWHGAZTO069142, GWHGAZTO019636, GWHGAZTO038120, GWHGAZTO050447, GWHGAZTO015826, GWHGAZTO076045, GWHGAZTO000287, GWHGAZTO033002,
GWHGAZTO031987, GWHGAZTO012886, GWHGAZTO062521, GWHGAZTO081971, GWHGAZTO041385, GWHGAZTO094964, GWHGAZTO028442, GWHGAZTO043871, GWHGAZTO027906, GWHGAZTO013097, GWHGAZTO042045, GWHGAZTO097467, GWHGAZTO080384, GWHGAZTO037850, GWHGAZTO004875, GWHGAZTO073456, GWHGAZTO006371, GWHGAZTO007564, GWHGAZTO078065, GWHGAZTO080065, GWHGAZTO036901, GWHGAZTO006186, GWHGAZTO034096, GWHGAZTO053012, GWHGAZTO030599,
GWHGAZTO008740, GWHGAZTO059983, GWHGAZTO090984, GWHGAZTO087042, GWHGAZTO089347, GWHGAZTO096171, GWHGAZTO058702, GWHGAZTO072492, GWHGAZTO069390, GWHGAZTO011438, GWHGAZTO031986, GWHGAZTO053523, GWHGAZTO030367, GWHGAZTO052307, GWHGAZTO084367, GWHGAZTO086105, GWHGAZTO067649, GWHGAZTO042758, GWHGAZTO064350, GWHGAZTO088208, GWHGAZTO053004, GWHGAZTO036346, GWHGAZTO026183, GWHGAZTO000242, GWHGAZTO021314,
GWHGAZTO066487, GWHGAZTO036999, GWHGAZTO000839, GWHGAZTO013590, GWHGAZTO022421, GWHGAZTO046526, GWHGAZTO011748, GWHGAZTO008255, GWHGAZTO003488, GWHGAZTO087209, GWHGAZTO048409, GWHGAZTO019731, GWHGAZTO081723, GWHGAZTO065128, GWHGAZTO031918, GWHGAZTO015799, GWHGAZTO049555, GWHGAZTO085875, GWHGAZTO035729, GWHGAZTO052310, GWHGAZTO077075, GWHGAZTO078540, GWHGAZTO099064, GWHGAZTO083503, GWHGAZTO044117,
GWHGAZTO052623, GWHGAZTO064773, GWHGAZTO052309, GWHGAZTO036898, GWHGAZTO064282, GWHGAZTO065888, GWHGAZTO062658, GWHGAZTO031308, GWHGAZTO030876, GWHGAZTO048928, GWHGAZTO041425, GWHGAZTO017064, GWHGAZTO080993, GWHGAZTO017692, GWHGAZTO078064, GWHGAZTO030732, GWHGAZTO075961, GWHGAZTO092090, GWHGAZTO057247, GWHGAZTO011099, GWHGAZTO066911, GWHGAZTO043897, GWHGAZTO045681, GWHGAZTO033784, GWHGAZTO036939,
GWHGAZTO084744, GWHGAZTO007559, GWHGAZTO035835, GWHGAZTO082345, GWHGAZTO077657, GWHGAZTO059542, GWHGAZTO039339, GWHGAZTO019815, GWHGAZTO049316, GWHGAZTO036791, GWHGAZTO035807, GWHGAZTO045640, GWHGAZTO016786, GWHGAZTO060590, GWHGAZTO046111, GWHGAZTO076657, GWHGAZTO050954, GWHGAZTO010543, GWHGAZTO085451, GWHGAZTO035522, GWHGAZTO006020, GWHGAZTO031351, GWHGAZTO040541, GWHGAZTO065180, GWHGAZTO097889,
GWHGAZTO004919, GWHGAZTO017428, GWHGAZTO053100, GWHGAZTO035808, GWHGAZTO041515, GWHGAZTO039403, GWHGAZTO036709, GWHGAZTO093994, GWHGAZTO033240, GWHGAZTO046183, GWHGAZTO097401, GWHGAZTO093326, GWHGAZTO042766, GWHGAZTO054736, GWHGAZTO064113, GWHGAZTO053009, GWHGAZTO065039, GWHGAZTO049554, GWHGAZTO036956, GWHGAZTO053485, GWHGAZTO090905, GWHGAZTO032464, GWHGAZTO027428, GWHGAZTO002471, GWHGAZTO053291,
GWHGAZTO043868, GWHGAZTO066155, GWHGAZTO077877, GWHGAZTO096849, GWHGAZTO028279, GWHGAZTO087101, GWHGAZTO056071, GWHGAZTO023324, GWHGAZTO080154, GWHGAZTO009828, GWHGAZTO001761, GWHGAZTO028285, GWHGAZTO058503, GWHGAZTO022461, GWHGAZTO053183, GWHGAZTO017400, GWHGAZTO069524, GWHGAZTO088117, GWHGAZTO051354, GWHGAZTO009167, GWHGAZTO011457, GWHGAZTO013018, GWHGAZTO093727, GWHGAZTO051107, GWHGAZTO057430,
GWHGAZTO038849, GWHGAZTO089607, GWHGAZTO098042, GWHGAZTO021567, GWHGAZTO036040, GWHGAZTO007557, GWHGAZTO091430, GWHGAZTO098948, GWHGAZTO012018, GWHGAZTO043866, GWHGAZTO056847, GWHGAZTO028635, GWHGAZTO062611, GWHGAZTO098426, GWHGAZTO068691, GWHGAZTO073264, GWHGAZTO040243, GWHGAZTO015723, GWHGAZTO093979, GWHGAZTO031292, GWHGAZTO062555, GWHGAZTO095407, GWHGAZTO045658, GWHGAZTO028965, GWHGAZTO006367,
GWHGAZTO059406, GWHGAZTO013026, GWHGAZTO029288, GWHGAZTO028653, GWHGAZTO010413, GWHGAZTO086614, GWHGAZTO063281, GWHGAZTO011098, GWHGAZTO084762, GWHGAZTO062585, GWHGAZTO015513, GWHGAZTO037971, GWHGAZTO017690, GWHGAZTO069112, GWHGAZTO071379, GWHGAZTO096868, GWHGAZTO081720, GWHGAZTO059816, GWHGAZTO039238, GWHGAZTO081868, GWHGAZTO067002, GWHGAZTO046874, GWHGAZTO091554, GWHGAZTO057211, GWHGAZTO086603,
GWHGAZTO060145, GWHGAZTO051120, GWHGAZTO037274, GWHGAZTO041200, GWHGAZTO083072, GWHGAZTO072114, GWHGAZTO004489, GWHGAZTO091561, GWHGAZTO067033, GWHGAZTO056358, GWHGAZTO082065, GWHGAZTO044108, GWHGAZTO045954, GWHGAZTO035130, GWHGAZTO026803, GWHGAZTO053960, GWHGAZTO015819, GWHGAZTO044365, GWHGAZTO045882, GWHGAZTO076780, GWHGAZTO036064, GWHGAZTO056787, GWHGAZTO013700, GWHGAZTO013030, GWHGAZTO064287,
GWHGAZTO074282, GWHGAZTO026770, GWHGAZTO007634, GWHGAZTO076142, GWHGAZTO011109, GWHGAZTO057927, GWHGAZTO087057, GWHGAZTO046522, GWHGAZTO093329, GWHGAZTO058040, GWHGAZTO027976, GWHGAZTO041517, GWHGAZTO098715, GWHGAZTO012411, GWHGAZTO071779, GWHGAZTO027749, GWHGAZTO069506, GWHGAZTO045556, GWHGAZTO080021, GWHGAZTO059439, GWHGAZTO025023, GWHGAZTO019022, GWHGAZTO026194, GWHGAZTO069365, GWHGAZTO045977,
GWHGAZTO071477, GWHGAZTO013058, GWHGAZTO085315, GWHGAZTO001965, GWHGAZTO068031, GWHGAZTO035801, GWHGAZTO091558, GWHGAZTO081585, GWHGAZTO072802, GWHGAZTO002175, GWHGAZTO065021, GWHGAZTO042411, GWHGAZTO090421, GWHGAZTO057743, GWHGAZTO029550, GWHGAZTO079533, GWHGAZTO053018, GWHGAZTO053187, GWHGAZTO047969, GWHGAZTO094012, GWHGAZTO053666, GWHGAZTO093725, GWHGAZTO013681, GWHGAZTO071018, GWHGAZTO014635,
GWHGAZTO038364, GWHGAZTO044242, GWHGAZTO001357, GWHGAZTO094053, GWHGAZTO088720, GWHGAZTO057929, GWHGAZTO028768, GWHGAZTO032678, GWHGAZTO072490, GWHGAZTO041915, GWHGAZTO064348, GWHGAZTO096913, GWHGAZTO084505, GWHGAZTO002281, GWHGAZTO042456, GWHGAZTO008063, GWHGAZTO049982, GWHGAZTO011557, GWHGAZTO049310, GWHGAZTO066402, GWHGAZTO085829, GWHGAZTO058326, GWHGAZTO044616, GWHGAZTO064406, GWHGAZTO041390,
GWHGAZTO048828, GWHGAZTO042593, GWHGAZTO057398, GWHGAZTO077825, GWHGAZTO085374, GWHGAZTO097732, GWHGAZTO011431, GWHGAZTO097572, GWHGAZTO007696, GWHGAZTO082371, GWHGAZTO044183, GWHGAZTO002290, GWHGAZTO051455, GWHGAZTO044121, GWHGAZTO035672, GWHGAZTO052940, GWHGAZTO019834, GWHGAZTO043872, GWHGAZTO026103, GWHGAZTO092118, GWHGAZTO005586, GWHGAZTO005653, GWHGAZTO006287, GWHGAZTO052428, GWHGAZTO033039,
GWHGAZTO088981, GWHGAZTO016389, GWHGAZTO035829, GWHGAZTO021922, GWHGAZTO060669, GWHGAZTO016907, GWHGAZTO037975, GWHGAZTO047624, GWHGAZTO007209, GWHGAZTO027786, GWHGAZTO041201, GWHGAZTO026430, GWHGAZTO028296, GWHGAZTO046404, GWHGAZTO078384, GWHGAZTO001136, GWHGAZTO062587, GWHGAZTO005587, GWHGAZTO008932, GWHGAZTO092079, GWHGAZTO039659, GWHGAZTO085006, GWHGAZTO078575, GWHGAZTO059908, GWHGAZTO037974,
GWHGAZTO007333, GWHGAZTO013046, GWHGAZTO023141, GWHGAZTO094408, GWHGAZTO058309, GWHGAZTO080987, GWHGAZTO043408, GWHGAZTO044691, GWHGAZTO005671, GWHGAZTO055945, GWHGAZTO080372, GWHGAZTO064465, GWHGAZTO093845, GWHGAZTO036515, GWHGAZTO037853, GWHGAZTO065043, GWHGAZTO097649, GWHGAZTO013035, GWHGAZTO077521, GWHGAZTO084765, GWHGAZTO015813, GWHGAZTO047112, GWHGAZTO015115, GWHGAZTO096700, GWHGAZTO070797,
GWHGAZTO029552, GWHGAZTO028765, GWHGAZTO068827, GWHGAZTO062221, GWHGAZTO037780, GWHGAZTO046758, GWHGAZTO044589, GWHGAZTO026016, GWHGAZTO044939, GWHGAZTO089668, GWHGAZTO084366, GWHGAZTO024699, GWHGAZTO098718, GWHGAZTO099023, GWHGAZTO017104, GWHGAZTO022891, GWHGAZTO028953, GWHGAZTO009274, GWHGAZTO059981, GWHGAZTO092472, GWHGAZTO004495, GWHGAZTO074346, GWHGAZTO041388, GWHGAZTO056361, GWHGAZTO053592,
GWHGAZTO007264, GWHGAZTO041512, GWHGAZTO056952, GWHGAZTO044646, GWHGAZTO020867, GWHGAZTO026068, GWHGAZTO032140, GWHGAZTO050316, GWHGAZTO053517, GWHGAZTO045957, GWHGAZTO014617, GWHGAZTO056121, GWHGAZTO008684, GWHGAZTO016390, GWHGAZTO031637, GWHGAZTO078016, GWHGAZTO069115, GWHGAZTO078919, GWHGAZTO015100, GWHGAZTO076699, GWHGAZTO023263, GWHGAZTO078308, GWHGAZTO077281, GWHGAZTO053524, GWHGAZTO081382,
GWHGAZTO020466, GWHGAZTO044049, GWHGAZTO073635, GWHGAZTO080423, GWHGAZTO091618, GWHGAZTO006125, GWHGAZTO003686, GWHGAZTO050948, GWHGAZTO050841, GWHGAZTO006296, GWHGAZTO040884, GWHGAZTO004912, GWHGAZTO030086, GWHGAZTO064789, GWHGAZTO044343, GWHGAZTO097370, GWHGAZTO013036, GWHGAZTO004439, GWHGAZTO026642, GWHGAZTO080022, GWHGAZTO091538, GWHGAZTO053315, GWHGAZTO044120, GWHGAZTO022837, GWHGAZTO010062,
GWHGAZTO064035, GWHGAZTO084758, GWHGAZTO012439, GWHGAZTO079534, GWHGAZTO001247, GWHGAZTO059514, GWHGAZTO046907, GWHGAZTO011182, GWHGAZTO073553, GWHGAZTO082815, GWHGAZTO022858, GWHGAZTO091621, GWHGAZTO004496, GWHGAZTO012241, GWHGAZTO078770, GWHGAZTO045976, GWHGAZTO024113, GWHGAZTO044625, GWHGAZTO003662, GWHGAZTO028582, GWHGAZTO003277, GWHGAZTO077777, GWHGAZTO031932, GWHGAZTO052540, GWHGAZTO080938,
GWHGAZTO077915, GWHGAZTO053936, GWHGAZTO085837, GWHGAZTO076307, GWHGAZTO067314, GWHGAZTO039728, GWHGAZTO070266, GWHGAZTO056032, GWHGAZTO090331, GWHGAZTO080585, GWHGAZTO014706, GWHGAZTO081198, GWHGAZTO095939, GWHGAZTO005406, GWHGAZTO039438, GWHGAZTO042764, GWHGAZTO015078, GWHGAZTO006739, GWHGAZTO090165, GWHGAZTO082041, GWHGAZTO067654, GWHGAZTO035223, GWHGAZTO071912, GWHGAZTO017693, GWHGAZTO044319,
GWHGAZTO053003, GWHGAZTO050446, GWHGAZTO038019, GWHGAZTO091043, GWHGAZTO003221, GWHGAZTO089102, GWHGAZTO072585, GWHGAZTO002108, GWHGAZTO033032, GWHGAZTO011053, GWHGAZTO011740, GWHGAZTO064932, GWHGAZTO073188, GWHGAZTO043887, GWHGAZTO018327, GWHGAZTO078408, GWHGAZTO035579, GWHGAZTO059663, GWHGAZTO023292, GWHGAZTO091427, GWHGAZTO094007, GWHGAZTO031903, GWHGAZTO044372, GWHGAZTO073681, GWHGAZTO036903,
GWHGAZTO007136, GWHGAZTO073596, GWHGAZTO053290, GWHGAZTO039433, GWHGAZTO020405, GWHGAZTO027515, GWHGAZTO053952, GWHGAZTO060068, GWHGAZTO056034, GWHGAZTO031641, GWHGAZTO005709, GWHGAZTO085838, GWHGAZTO048044, GWHGAZTO012723, GWHGAZTO058705, GWHGAZTO047338, GWHGAZTO095941, GWHGAZTO041521, GWHGAZTO062639, GWHGAZTO064931, GWHGAZTO066459, GWHGAZTO035665, GWHGAZTO064672, GWHGAZTO085949, GWHGAZTO006907,
GWHGAZTO036944, GWHGAZTO036572, GWHGAZTO021194, GWHGAZTO076652, GWHGAZTO009065, GWHGAZTO040546, GWHGAZTO039460, GWHGAZTO060720, GWHGAZTO035827, GWHGAZTO014668, GWHGAZTO078569, GWHGAZTO007560, GWHGAZTO043885, GWHGAZTO016602, GWHGAZTO053486, GWHGAZTO076656, GWHGAZTO088062, GWHGAZTO040951, GWHGAZTO057381, GWHGAZTO032829, GWHGAZTO040554, GWHGAZTO029546, GWHGAZTO017833, GWHGAZTO037435, GWHGAZTO039648,
GWHGAZTO003447, GWHGAZTO080992, GWHGAZTO093976, GWHGAZTO037562, GWHGAZTO059610, GWHGAZTO037848, GWHGAZTO006172, GWHGAZTO078495, GWHGAZTO072917, GWHGAZTO031114, GWHGAZTO018931, GWHGAZTO098717, GWHGAZTO084422, GWHGAZTO087135, GWHGAZTO039441, GWHGAZTO073758, GWHGAZTO084506, GWHGAZTO093983, GWHGAZTO020868, GWHGAZTO004113, GWHGAZTO045905, GWHGAZTO028041, GWHGAZTO024696, GWHGAZTO085409, GWHGAZTO005093,
GWHGAZTO016098, GWHGAZTO008236, GWHGAZTO016578, GWHGAZTO038040, GWHGAZTO086121, GWHGAZTO010446, GWHGAZTO020541, GWHGAZTO014432, GWHGAZTO043937, GWHGAZTO040997, GWHGAZTO015586, GWHGAZTO041518, GWHGAZTO019780, GWHGAZTO068121, GWHGAZTO053591, GWHGAZTO097392, GWHGAZTO087541, GWHGAZTO063372, GWHGAZTO033281, GWHGAZTO004916, GWHGAZTO006743, GWHGAZTO088270, GWHGAZTO077114, GWHGAZTO072919, GWHGAZTO073551,
GWHGAZTO041490, GWHGAZTO089899, GWHGAZTO017691, GWHGAZTO070054, GWHGAZTO002475, GWHGAZTO064466, GWHGAZTO086832, GWHGAZTO007265, GWHGAZTO044111, GWHGAZTO068122, GWHGAZTO017708, GWHGAZTO001660, GWHGAZTO085831, GWHGAZTO078070, GWHGAZTO004308, GWHGAZTO004589, GWHGAZTO084491, GWHGAZTO091767, GWHGAZTO057608, GWHGAZTO032921, GWHGAZTO031293, GWHGAZTO089029, GWHGAZTO083047, GWHGAZTO034031, GWHGAZTO010758,
GWHGAZTO031347, GWHGAZTO064495, GWHGAZTO088216, GWHGAZTO008875, GWHGAZTO070707, GWHGAZTO019193, GWHGAZTO004339, GWHGAZTO088206, GWHGAZTO057975, GWHGAZTO042519, GWHGAZTO080206, GWHGAZTO067651, GWHGAZTO008251, GWHGAZTO026904, GWHGAZTO018555, GWHGAZTO090160, GWHGAZTO085787, GWHGAZTO023214, GWHGAZTO088007, GWHGAZTO017070, GWHGAZTO027377, GWHGAZTO004060, GWHGAZTO046271, GWHGAZTO076136, GWHGAZTO095339,
GWHGAZTO050896, GWHGAZTO088659, GWHGAZTO068647, GWHGAZTO082043, GWHGAZTO028641, GWHGAZTO008666, GWHGAZTO045633, GWHGAZTO017280, GWHGAZTO051292, GWHGAZTO084980, GWHGAZTO047302, GWHGAZTO036938, GWHGAZTO016205, GWHGAZTO022324, GWHGAZTO047309, GWHGAZTO065065, GWHGAZTO045639, GWHGAZTO091856, GWHGAZTO088422, GWHGAZTO036445, GWHGAZTO091986, GWHGAZTO050363, GWHGAZTO035525, GWHGAZTO065800, GWHGAZTO092612,
GWHGAZTO033307, GWHGAZTO088852, GWHGAZTO095988, GWHGAZTO008042, GWHGAZTO065519, GWHGAZTO005299, GWHGAZTO063854, GWHGAZTO003757, GWHGAZTO056848, GWHGAZTO011902, GWHGAZTO065038, GWHGAZTO062296, GWHGAZTO015815, GWHGAZTO046530, GWHGAZTO039428, GWHGAZTO022757, GWHGAZTO038412, GWHGAZTO021172, GWHGAZTO020866, GWHGAZTO056403, GWHGAZTO049601, GWHGAZTO017347, GWHGAZTO080050, GWHGAZTO031876, GWHGAZTO042793,
GWHGAZTO094407, GWHGAZTO066934, GWHGAZTO088226, GWHGAZTO012091, GWHGAZTO090866, GWHGAZTO090154, GWHGAZTO043888, GWHGAZTO021809

EC_3 hydrolases (504):
GWHGAZTO000250, GWHGAZTO000677, GWHGAZTO000678, GWHGAZTO001145, GWHGAZTO001146, GWHGAZTO001147, GWHGAZTO001194, GWHGAZTO001301, GWHGAZTO001302, GWHGAZTO001415, GWHGAZTO001499, GWHGAZTO001976, GWHGAZTO002178, GWHGAZTO002425, GWHGAZTO002431, GWHGAZTO002432, GWHGAZTO002510, GWHGAZTO002511, GWHGAZTO002954, GWHGAZTO003063, GWHGAZTO003099, GWHGAZTO003223, GWHGAZTO003513, GWHGAZTO003830, GWHGAZTO003883,
GWHGAZTO003924, GWHGAZTO004253, GWHGAZTO004349, GWHGAZTO004699, GWHGAZTO004956, GWHGAZTO005127, GWHGAZTO005282, GWHGAZTO005529, GWHGAZTO005628, GWHGAZTO005629, GWHGAZTO005632, GWHGAZTO006094, GWHGAZTO006289, GWHGAZTO006376, GWHGAZTO006424, GWHGAZTO006768, GWHGAZTO006875, GWHGAZTO006882, GWHGAZTO006883, GWHGAZTO006884, GWHGAZTO006890, GWHGAZTO006903, GWHGAZTO006906, GWHGAZTO007650, GWHGAZTO007774,
GWHGAZTO008099, GWHGAZTO008542, GWHGAZTO008549, GWHGAZTO008846, GWHGAZTO009170, GWHGAZTO009174, GWHGAZTO009191, GWHGAZTO009835, GWHGAZTO010217, GWHGAZTO010219, GWHGAZTO010246, GWHGAZTO010248, GWHGAZTO010763, GWHGAZTO010865, GWHGAZTO011150, GWHGAZTO011152, GWHGAZTO011322, GWHGAZTO011358, GWHGAZTO011579, GWHGAZTO011718, GWHGAZTO011874, GWHGAZTO012223, GWHGAZTO012493, GWHGAZTO012988, GWHGAZTO013174,
GWHGAZTO013211, GWHGAZTO013444, GWHGAZTO013446, GWHGAZTO013470, GWHGAZTO013471, GWHGAZTO014159, GWHGAZTO015405, GWHGAZTO016316, GWHGAZTO016413, GWHGAZTO016424, GWHGAZTO016508, GWHGAZTO017035, GWHGAZTO017512, GWHGAZTO018470, GWHGAZTO018828, GWHGAZTO018859, GWHGAZTO019646, GWHGAZTO021010, GWHGAZTO021023, GWHGAZTO021110, GWHGAZTO021640, GWHGAZTO021884, GWHGAZTO022764, GWHGAZTO022800, GWHGAZTO022803,
GWHGAZTO022896, GWHGAZTO022897, GWHGAZTO023067, GWHGAZTO023159, GWHGAZTO023160, GWHGAZTO023555, GWHGAZTO023773, GWHGAZTO023940, GWHGAZTO024033, GWHGAZTO024273, GWHGAZTO024407, GWHGAZTO024462, GWHGAZTO025353, GWHGAZTO025827, GWHGAZTO025921, GWHGAZTO026205, GWHGAZTO026206, GWHGAZTO026419, GWHGAZTO026682, GWHGAZTO026685, GWHGAZTO026687, GWHGAZTO027075, GWHGAZTO027474, GWHGAZTO027590, GWHGAZTO027802,
GWHGAZTO028997, GWHGAZTO029137, GWHGAZTO029426, GWHGAZTO029445, GWHGAZTO029457, GWHGAZTO029919, GWHGAZTO030067, GWHGAZTO030068, GWHGAZTO030072, GWHGAZTO030074, GWHGAZTO030075, GWHGAZTO030077, GWHGAZTO030078, GWHGAZTO030079, GWHGAZTO030083, GWHGAZTO030084, GWHGAZTO030273, GWHGAZTO030449, GWHGAZTO030474, GWHGAZTO030778, GWHGAZTO030873, GWHGAZTO030892, GWHGAZTO031684, GWHGAZTO031727, GWHGAZTO031828,
GWHGAZTO031843, GWHGAZTO031844, GWHGAZTO032167, GWHGAZTO032177, GWHGAZTO033729, GWHGAZTO034421, GWHGAZTO034423, GWHGAZTO034428, GWHGAZTO034432, GWHGAZTO034436, GWHGAZTO034513, GWHGAZTO034644, GWHGAZTO034965, GWHGAZTO035086, GWHGAZTO035134, GWHGAZTO035263, GWHGAZTO035546, GWHGAZTO035765, GWHGAZTO035902, GWHGAZTO035980, GWHGAZTO035982, GWHGAZTO036355, GWHGAZTO036433, GWHGAZTO036586, GWHGAZTO036741,
GWHGAZTO036764, GWHGAZTO036860, GWHGAZTO037467, GWHGAZTO037926, GWHGAZTO038319, GWHGAZTO038550, GWHGAZTO038993, GWHGAZTO039103, GWHGAZTO039198, GWHGAZTO039200, GWHGAZTO039436, GWHGAZTO039466, GWHGAZTO039555, GWHGAZTO039582, GWHGAZTO039627, GWHGAZTO039628, GWHGAZTO039978, GWHGAZTO039979, GWHGAZTO040020, GWHGAZTO040419, GWHGAZTO040831, GWHGAZTO040892, GWHGAZTO041010, GWHGAZTO041416, GWHGAZTO041417,
GWHGAZTO041711, GWHGAZTO041713, GWHGAZTO041718, GWHGAZTO041771, GWHGAZTO041772, GWHGAZTO042218, GWHGAZTO042505, GWHGAZTO042528, GWHGAZTO042755, GWHGAZTO042802, GWHGAZTO043395, GWHGAZTO043398, GWHGAZTO043637, GWHGAZTO043638, GWHGAZTO043641, GWHGAZTO043645, GWHGAZTO043646, GWHGAZTO043649, GWHGAZTO043650, GWHGAZTO044104, GWHGAZTO044346, GWHGAZTO044350, GWHGAZTO044352, GWHGAZTO044356, GWHGAZTO044361,
GWHGAZTO044389, GWHGAZTO044392, GWHGAZTO044393, GWHGAZTO044394, GWHGAZTO045395, GWHGAZTO045483, GWHGAZTO045695, GWHGAZTO045830, GWHGAZTO045831, GWHGAZTO045958, GWHGAZTO045991, GWHGAZTO046137, GWHGAZTO046347, GWHGAZTO046394, GWHGAZTO047220, GWHGAZTO047898, GWHGAZTO047899, GWHGAZTO047918, GWHGAZTO048415, GWHGAZTO049257, GWHGAZTO049258, GWHGAZTO049261, GWHGAZTO049289, GWHGAZTO049387, GWHGAZTO049415,
GWHGAZTO049675, GWHGAZTO049745, GWHGAZTO050156, GWHGAZTO050256, GWHGAZTO050491, GWHGAZTO051589, GWHGAZTO052038, GWHGAZTO052055, GWHGAZTO052056, GWHGAZTO052160, GWHGAZTO052245, GWHGAZTO052247, GWHGAZTO052248, GWHGAZTO052335, GWHGAZTO052445, GWHGAZTO052750, GWHGAZTO052764, GWHGAZTO052767, GWHGAZTO052769, GWHGAZTO052857, GWHGAZTO052878, GWHGAZTO053105, GWHGAZTO053106, GWHGAZTO053371, GWHGAZTO053462,
GWHGAZTO053630, GWHGAZTO054105, GWHGAZTO054106, GWHGAZTO054624, GWHGAZTO054825, GWHGAZTO054833, GWHGAZTO054938, GWHGAZTO054939, GWHGAZTO054941, GWHGAZTO054943, GWHGAZTO055357, GWHGAZTO055358, GWHGAZTO055474, GWHGAZTO056266, GWHGAZTO056306, GWHGAZTO056328, GWHGAZTO056685, GWHGAZTO057060, GWHGAZTO057286, GWHGAZTO057461, GWHGAZTO057629, GWHGAZTO057858, GWHGAZTO057950, GWHGAZTO057964, GWHGAZTO058406,
GWHGAZTO058627, GWHGAZTO058714, GWHGAZTO058760, GWHGAZTO059100, GWHGAZTO059101, GWHGAZTO059205, GWHGAZTO059216, GWHGAZTO059217, GWHGAZTO059218, GWHGAZTO059223, GWHGAZTO059225, GWHGAZTO059226, GWHGAZTO059227, GWHGAZTO059239, GWHGAZTO059241, GWHGAZTO059810, GWHGAZTO059929, GWHGAZTO060280, GWHGAZTO060333, GWHGAZTO060883, GWHGAZTO060885, GWHGAZTO061211, GWHGAZTO061499, GWHGAZTO061504, GWHGAZTO062102,
GWHGAZTO062455, GWHGAZTO062456, GWHGAZTO062892, GWHGAZTO063008, GWHGAZTO063010, GWHGAZTO063429, GWHGAZTO063469, GWHGAZTO063481, GWHGAZTO063659, GWHGAZTO063785, GWHGAZTO063911, GWHGAZTO064249, GWHGAZTO064354, GWHGAZTO064529, GWHGAZTO064915, GWHGAZTO065005, GWHGAZTO065212, GWHGAZTO065429, GWHGAZTO066047, GWHGAZTO066456, GWHGAZTO067400, GWHGAZTO068046, GWHGAZTO068047, GWHGAZTO068224, GWHGAZTO068242,
GWHGAZTO068266, GWHGAZTO068728, GWHGAZTO068763, GWHGAZTO068923, GWHGAZTO069216, GWHGAZTO070035, GWHGAZTO070453, GWHGAZTO070467, GWHGAZTO070468, GWHGAZTO070504, GWHGAZTO070505, GWHGAZTO072633, GWHGAZTO072727, GWHGAZTO073684, GWHGAZTO073753, GWHGAZTO073764, GWHGAZTO073962, GWHGAZTO074014, GWHGAZTO074201, GWHGAZTO074421, GWHGAZTO074580, GWHGAZTO075754, GWHGAZTO075870, GWHGAZTO076148, GWHGAZTO076149,
GWHGAZTO076335, GWHGAZTO076451, GWHGAZTO076584, GWHGAZTO076586, GWHGAZTO076588, GWHGAZTO076589, GWHGAZTO076951, GWHGAZTO077355, GWHGAZTO077445, GWHGAZTO077646, GWHGAZTO078651, GWHGAZTO078813, GWHGAZTO079128, GWHGAZTO079137, GWHGAZTO079612, GWHGAZTO079752, GWHGAZTO080131, GWHGAZTO080141, GWHGAZTO080430, GWHGAZTO080548, GWHGAZTO080559, GWHGAZTO081226, GWHGAZTO081250, GWHGAZTO081492, GWHGAZTO082750,
GWHGAZTO083336, GWHGAZTO083338, GWHGAZTO083342, GWHGAZTO083347, GWHGAZTO083350, GWHGAZTO083422, GWHGAZTO083550, GWHGAZTO083874, GWHGAZTO084002, GWHGAZTO084052, GWHGAZTO084183, GWHGAZTO084185, GWHGAZTO084458, GWHGAZTO084698, GWHGAZTO084800, GWHGAZTO084801, GWHGAZTO084834, GWHGAZTO084837, GWHGAZTO084922, GWHGAZTO084923, GWHGAZTO084924, GWHGAZTO085334, GWHGAZTO085487, GWHGAZTO085649, GWHGAZTO085670,
GWHGAZTO085747, GWHGAZTO086325, GWHGAZTO086326, GWHGAZTO086754, GWHGAZTO087084, GWHGAZTO087712, GWHGAZTO087863, GWHGAZTO087914, GWHGAZTO088183, GWHGAZTO088210, GWHGAZTO088292, GWHGAZTO088312, GWHGAZTO088351, GWHGAZTO088755, GWHGAZTO088756, GWHGAZTO088757, GWHGAZTO088846, GWHGAZTO088853, GWHGAZTO088919, GWHGAZTO088920, GWHGAZTO089882, GWHGAZTO090197, GWHGAZTO090218, GWHGAZTO090219, GWHGAZTO090223,
GWHGAZTO090225, GWHGAZTO090417, GWHGAZTO090447, GWHGAZTO090566, GWHGAZTO090972, GWHGAZTO090979, GWHGAZTO091545, GWHGAZTO091833, GWHGAZTO091840, GWHGAZTO091841, GWHGAZTO091842, GWHGAZTO091849, GWHGAZTO091850, GWHGAZTO091853, GWHGAZTO091858, GWHGAZTO092514, GWHGAZTO092877, GWHGAZTO092960, GWHGAZTO093065, GWHGAZTO093095, GWHGAZTO093137, GWHGAZTO093277, GWHGAZTO093321, GWHGAZTO093322, GWHGAZTO093937,
GWHGAZTO094545, GWHGAZTO094546, GWHGAZTO094556, GWHGAZTO094970, GWHGAZTO095254, GWHGAZTO095890, GWHGAZTO095891, GWHGAZTO095917, GWHGAZTO096014, GWHGAZTO096319, GWHGAZTO096692, GWHGAZTO096962, GWHGAZTO097982, GWHGAZTO098463, GWHGAZTO098479, GWHGAZTO098481, GWHGAZTO098482, GWHGAZTO098483, GWHGAZTO098585, GWHGAZTO098654, GWHGAZTO098658, GWHGAZTO098739, GWHGAZTO098832, GWHGAZTO099001, GWHGAZTO099149,
GWHGAZTO099162, GWHGAZTO099164, GWHGAZTO099167, GWHGAZTO099206

EC_4 lyases (79):
GWHGAZTO001530, GWHGAZTO001531, GWHGAZTO001654, GWHGAZTO002452, GWHGAZTO003298, GWHGAZTO003801, GWHGAZTO004256, GWHGAZTO004565, GWHGAZTO005853, GWHGAZTO007603, GWHGAZTO007604, GWHGAZTO008953, GWHGAZTO009623, GWHGAZTO010390, GWHGAZTO011667, GWHGAZTO013634, GWHGAZTO016486, GWHGAZTO018304, GWHGAZTO023098, GWHGAZTO023099, GWHGAZTO023228, GWHGAZTO024148, GWHGAZTO024281, GWHGAZTO026695, GWHGAZTO026696,
GWHGAZTO028989, GWHGAZTO031379, GWHGAZTO031381, GWHGAZTO035301, GWHGAZTO036819, GWHGAZTO036822, GWHGAZTO044400, GWHGAZTO044403, GWHGAZTO044409, GWHGAZTO045009, GWHGAZTO048720, GWHGAZTO049706, GWHGAZTO051090, GWHGAZTO053646, GWHGAZTO055645, GWHGAZTO056156, GWHGAZTO056157, GWHGAZTO056588, GWHGAZTO056929, GWHGAZTO060014, GWHGAZTO060015, GWHGAZTO061304, GWHGAZTO061472, GWHGAZTO061919, GWHGAZTO062595,
GWHGAZTO065564, GWHGAZTO069355, GWHGAZTO074316, GWHGAZTO074317, GWHGAZTO074327, GWHGAZTO074328, GWHGAZTO074331, GWHGAZTO076601, GWHGAZTO076602, GWHGAZTO078624, GWHGAZTO078632, GWHGAZTO078640, GWHGAZTO081070, GWHGAZTO082799, GWHGAZTO082993, GWHGAZTO085654, GWHGAZTO085708, GWHGAZTO088449, GWHGAZTO091902, GWHGAZTO091904, GWHGAZTO091905, GWHGAZTO091907, GWHGAZTO092526, GWHGAZTO093478, GWHGAZTO093734,
GWHGAZTO093736, GWHGAZTO095317, GWHGAZTO097534, GWHGAZTO097540

EC_5 isomerases (39):
GWHGAZTO084351 GWHGAZTO040046 GWHGAZTO035433 GWHGAZTO007489 GWHGAZTO023920 GWHGAZTO080036 GWHGAZTO012664 GWHGAZTO067285 GWHGAZTO078898 GWHGAZTO029214 GWHGAZTO088818 GWHGAZTO052981 GWHGAZTO092982 GWHGAZTO094313 GWHGAZTO091349 GWHGAZTO005677 GWHGAZTO074795 GWHGAZTO047728 GWHGAZTO040044 GWHGAZTO043256 GWHGAZTO007488 GWHGAZTO043798 GWHGAZTO045500 GWHGAZTO041545 GWHGAZTO072528
GWHGAZTO007834 GWHGAZTO074794 GWHGAZTO000731 GWHGAZTO064707 GWHGAZTO074798 GWHGAZTO014358 GWHGAZTO098862 GWHGAZTO055905 GWHGAZTO094417 GWHGAZTO074035 GWHGAZTO036507 GWHGAZTO058003 GWHGAZTO030346 GWHGAZTO065875

EC_6 ligases (30):
GWHGAZTO037023, GWHGAZTO038050, GWHGAZTO020495, GWHGAZTO060189, GWHGAZTO082518, GWHGAZTO075079, GWHGAZTO082517, GWHGAZTO056748, GWHGAZTO081639, GWHGAZTO097568, GWHGAZTO054135, GWHGAZTO012400, GWHGAZTO016860, GWHGAZTO021742, GWHGAZTO032604, GWHGAZTO061611, GWHGAZTO056520, GWHGAZTO082822, GWHGAZTO007533, GWHGAZTO064476, GWHGAZTO026335, GWHGAZTO085892, GWHGAZTO006144, GWHGAZTO048025, GWHGAZTO004412,
GWHGAZTO060190, GWHGAZTO072144, GWHGAZTO033485, GWHGAZTO011430, GWHGAZTO010430

MapMan bin: Enzyme classification
Identifier: 50
Child terms with annotated genes: Enzyme classification > EC_1 oxidoreductases (772); Enzyme classification > EC_2 transferases (1458); Enzyme classification > EC_3 hydrolases (504); Enzyme classification > EC_4 lyases (79); Enzyme classification > EC_5 isomerases (39); Enzyme classification > EC_6 ligases (30)
